Organism: Canis familiaris

Inferred computationally, by protein orthology, from the curated human pathway; names of forms and residue numbers follow that pathway's proteins.

Steps, following the curated links (steps without a link are placed after those that make their inputs):

Reaction 1: CYP2E1 oxidizes APAP to NAPQI
Inputs: APAP + H+ + O2 + NADPH
Outputs: NAPQI + H2O + NADP+
Compartment: cytosol
Enzyme or catalyst: CYP2E1 [endoplasmic reticulum membrane], monooxygenase activity
Activated by: isoniazid
Where:
  APAP = paracetamol [Guide to Pharmacology:5239]
  NAPQI = N-Acetyl-p-benzoquinonimine
  isoniazid = isoniazid [PubChem Compound:3767]
References, PMID: 8354023, 8387297, 3584929, 16530510, 2049229, 9772215, 6713598, 10741631, 27350943
Next: step 2

Reaction 2: GSTs transfer GSH to NAPQI to form APAP-SG
Inputs: NAPQI + GSH
Outputs: H2O + APAP-SG
Compartment: cytosol
Enzyme or catalyst: GSTP1 dimer, glutathione transferase activity (EC 2.5.1.18)
Where:
  GSH = glutathionate(1-)
  APAP-SG = acetaminophen glutathione conjugate
  GSTP1 dimer = complex of 2 Homologues of GSTP1
  Homologues of GSTP1 = any of GSTP1
References, PMID: 3395122
Follows, from another pathway: GSS:Mg2+ dimer synthesizes GSH
Next: step 3

Reaction 3: GGT dimers hydrolyse APAP-SG
Inputs: H2O + APAP-SG
Outputs: APAP-CysGly + L-Glu
Compartment: cytosol
Enzyme or catalyst: GGT dimers [plasma membrane], glutathione gamma-glutamate hydrolase (EC 3.4.19.13)
Where:
  APAP-CysGly = Paracetamol-Cys-Gly conjugate
  L-Glu = L-glutamate(1-)
  GGT dimers = any of GGT1 dimer, GGT6 dimer, GGT7 dimer, GGT3P dimer
  GGT1 dimer = complex of GGT1(1-380), GGT1(381-569)
  GGT6 dimer = complex of GGT6, GGT6(?-493)
  GGT7 dimer = complex of GGT7(1-472), GGT7(473-662)
  GGT3P dimer = complex of GGT3P(381-568) (GGT1), GGT1(1-380)
References, PMID: 18357469, 17924658, 21712391, 9080, 8813074, 2573352, 23682772, 19463
Next: step 4

Reaction 4: CNDP2:2Mn2+ dimer hydrolyses APAP-CysGly
Inputs: APAP-CysGly + H2O
Outputs: L-glycine + APAP-Cys
Compartment: cytosol
Enzyme or catalyst: CNDP2:2Mn2+ dimer, carboxypeptidase activity (EC 3.4.17.11)
Where:
  L-glycine = glycine zwitterion
  APAP-Cys = S-(5-acetamido-2-hydroxyphenyl)cysteine zwitterion
  CNDP2:2Mn2+ dimer = complex of 4 Mn2+, 2 CNDP2
References, PMID: 12473676
Next: step 5

Reaction 5: ABCC1,4,5 transport APAP-Cys,APAP-Mer from cytosol to extracellular region
Inputs: H2O [cytosol] + ATP [cytosol] + APAP-Cys,APAP-Mer [cytosol]
Outputs: Pi [cytosol] + APAP-Cys,APAP-Mer [extracellular region] + ADP [cytosol]
Enzyme or catalyst: ABCC1,4,5 [plasma membrane], ATPase-coupled transmembrane transporter activity (EC 7.2.2)
Where:
  APAP-Cys,APAP-Mer = any of APAP-Cys, APAP-Mer
  APAP-Mer = S-(5-acetamido-2-hydroxyphenyl)-N-acetyl-L-cysteinate
  ABCC1,4,5 = any of Homologues of ABCC1, ABCC4, ABCC5
  Homologues of ABCC1 = any of ABCC1
References, PMID: 17627974

Reaction 6: SULT dimers sulfate APAP to APAP-SO3
Inputs: PAPS + APAP
Outputs: PAP + APAP-SO3
Compartment: cytosol
Enzyme or catalyst: SULT dimers (APAP), sulfotransferase activity (EC 2.8.2)
Where:
  PAPS = 3'-phosphonato-5'-adenylyl sulfate(4-)
  PAP = adenosine 3',5'-bismonophosphate(4-)
  APAP-SO3 = paracetamol sulfate
  SULT dimers (APAP) = any of SULT1A1 dimer, SULT1E1 dimer, SULT1C4 dimer
  SULT1A1 dimer = complex of 2 SULT1A1
  SULT1E1 dimer = complex of 2 SULT1E1 (LOC482182)
  SULT1C4 dimer = complex of 2 SULT1C4
References, PMID: 6950087, 26067475, 26049587, 18232020
Next: step 8, step 9

Reaction 7: UGTs glucuronate APAP to APAP-GlcA
Inputs: APAP [cytosol] + UDP-GlcA [cytosol]
Outputs: UDP [cytosol] + APAP-GlcA [endoplasmic reticulum lumen]
Enzyme or catalyst: UGTs (APAP substrate) [endoplasmic reticulum membrane], glucuronosyltransferase activity (EC 2.4.1.17)
Where:
  UDP-GlcA = UDP-alpha-D-glucuronate(3-)
  APAP-GlcA = acetaminophen O-beta-D-glucosiduronate
  UGTs (APAP substrate) = any of UGT1A6, Homologues of UGT2B15
  Homologues of UGT2B15 = any of LOC119874463(24-530), LOC119876946(24-530)
References, PMID: 11714888, 16696573, 23462933, 21666065
Next: step 8, step 9

Reaction 8: ABCC3,ABCC4 transport APAP-GlcA, APAP-SO3
Inputs: APAP-GlcA, APAP-SO3 [cytosol] + H2O [cytosol] + ATP [cytosol]
Outputs: APAP-GlcA, APAP-SO3 [extracellular region] + Pi [cytosol] + ADP [cytosol]
Enzyme or catalyst: ABCC3, ABCC4 [plasma membrane], ATPase-coupled transmembrane transporter activity (EC 7.2.2)
Where:
  APAP-GlcA, APAP-SO3 = any of APAP-GlcA, APAP-SO3
  ABCC3, ABCC4 = any of ABCC4, ABCC3
References, PMID: 20190787, 23462933, 32472168

Reaction 9: ABCC2,ABCG2 transport APAP-GlcA, APAP-SO3
Inputs: APAP-GlcA, APAP-SO3 [cytosol] + H2O [cytosol] + ATP [cytosol]
Outputs: APAP-GlcA, APAP-SO3 [extracellular region] + Pi [cytosol] + ADP [cytosol]
Enzyme or catalyst: ABCC2, ABCG2 tetramer [plasma membrane], ATPase-coupled transmembrane transporter activity (EC 7.2.2)
Where:
  ABCC2, ABCG2 tetramer = any of ABCC2, ABCG2 tetramer
  ABCG2 tetramer = complex of 4 HC-ABCG2
  HC-ABCG2: with L-cystine (cross-link) at 603
References, PMID: 20190787, 22406294, 23462933

Reaction 10: ACY1:Zn2+ dimer deacetylates NAC to L-Cys
Inputs: H2O + NAC
Outputs: L-Cys + acetate
Compartment: cytosol
Enzyme or catalyst: ACY1:Zn2+ dimer, aminoacylase activity (EC 3.5.1.14)
Where:
  NAC = N-acetyl-L-cysteinate
  L-Cys = L-cysteine zwitterion
  ACY1:Zn2+ dimer = complex of 4 Zn2+, 2 ACY1
References, PMID: 70646, 7469630, 34171332, 22349737

Members (19): ABCC1, ABCC2, ABCC3, ABCC5, ABCG2, ACY1, Abcc4, CNDP2, CYP2E1, GGT1, GGT6, GGT7, GSTP1, LOC119874463, LOC119876946, LOC482182, SULT1A1, SULT1C4, UGT1A6

Name of the pathway: APAP ADME
Reactome R-CFA-9753281; GO: xenobiotic metabolic process (GO:0006805)

Part of: Drug ADME

References, PMID: 23719833, 23462933, 7039926, 34278737